Cell wall organisation > cutin and suberin > cuticular lipid formation > very-long-chain fatty acyl omega-hydroxylase (CYP86B)
Lonicera japonica, MapMan bin assignment (PLAZA 5.0)

Identifier: 21.9.1.3
Parent bin: Cell wall organisation > cutin and suberin > cuticular lipid formation

Genes assigned to this bin (1):
- Lj6C717G27
